Organism: Bifidobacterium cebidarum. Proteins placed by automatic annotation (unreviewed entries).

Sub-pathway: isocitrate from oxaloacetate
Step 1 of 2: citrate synthase (unknown stereospecificity) (EC 2.3.3.16); citrate (Si)-synthase (EC 2.3.3.1). Genes: F7D08_0124 (A0A6I1GEP8)
  oxaloacetate + acetyl-CoA + H2O = citrate + CoA + H(+) [RHEA:16845]
Step 2 of 2: aconitate hydratase (EC 4.2.1.3). Genes: F7D08_1313 (A0A6I1G8P5)
  citrate = D-threo-isocitrate [RHEA:10336]

Sub-pathway: succinate from succinyl-CoA (ligase route)
Step 1 of 1: succinate--CoA ligase (ADP-forming) (EC 6.2.1.5); succinate--CoA ligase (GDP-forming) (EC 6.2.1.4). Genes: sucD (F7D08_1016, A0A6I1G9S6), sucC (F7D08_1017, A0A6I1GET4)
  succinate + ATP + CoA = succinyl-CoA + ADP + phosphate [RHEA:17661]
  GTP + succinate + CoA = succinyl-CoA + GDP + phosphate [RHEA:22120]

Pathway: tricarboxylic acid cycle (carbohydrate metabolism) in Bifidobacterium cebidarum.
